Organism: Pedobacter steynii. Proteins placed by automatic annotation (unreviewed entries).

Other members. Genes: BFS30_08230 (A0A1D7QEN0), SAMN05421820_105475 (A0A1G9XFN3)

Pathway: UDP-alpha-D-xylose biosynthesis (nucleotide-sugar biosynthesis) in Pedobacter steynii.
